Fatty Acid Oxidation (Butanoate) (PW378491)

Organism: Escherichia coli (strain B / REL606)
Category: Metabolic
Propagated by homology from PW001017

Summary:
Fatty acid oxidation is also known as beta-oxidation. Fatty acids are an important energy source because they are anhydrous and can be reduced. Fatty acids are good sources of energy as they yield more energy than carbohydrates. The fatty acid oxidation pathway degrades fatty acids into acetyl-CoA under anaerobic and aerobic conditions. Enzymes of this pathway can process short and long chain fatty acids. The first step in the pathway is the conversion of acyl-CoA to enoyl-CoA. The pathway continues in a cycle, each turn removing two carbon atoms from the input acyl-CoA to produce acetyl-CoA. Each turn also produces NADH.

Reactions among these elements:
1. Butyryl-CoA + an oxidized electron-transfer flavoprotein  + Hydrogen Ion => Crotonoyl-CoA + Reduced electron-transfer flavoprotein

Proteins:
NADH-quinone oxidoreductase subunit K; Membrane protein

Genes in the diagram:
nuoK, yeaL, rutB

Compounds and other labels in the diagram:
3-Hydroxybutyryl-CoA; Acetoacetyl-CoA; Acetyl-CoA; Adenosine monophosphate; Adenosine triphosphate; an oxidized electron-transfer flavoprotein ; Butyric acid; Butyryl-CoA; Coenzyme A; Crotonoyl-CoA; Hydrogen Ion; NAD; NADH; Reduced electron-transfer flavoprotein; Water